A KEGG organism pathway
Organism: Desulfobulbus oligotrophicus (Prokaryotes > Bacteria > Thermodesulfobacteriota > Desulfobulbus)
Genes are placed on KEGG's reference pathway by orthology. The organism may not use every step.

Reaction sequence 1:
1) Acetyl-[acyl-carrier protein] + Malonyl-[acyl-carrier protein] => Acetoacetyl-[acp]. Acetyl-[acyl-carrier protein] + Malonyl-[acyl-carrier protein] <=> Acetoacetyl-[acp] + CO2 + Acyl-carrier protein (R04355, EC 2.3.1.179, 2.3.1.41). Catalysed by 3-oxoacyl-[acyl-carrier-protein] synthase I: fabB (HP555_04980); 3-oxoacyl-[acyl-carrier-protein] synthase II: HP555_05605, fabF (HP555_11945).
2) Acetoacetyl-[acp] <=> (3R)-3-Hydroxybutanoyl-[acyl-carrier protein]. (3R)-3-Hydroxybutanoyl-[acyl-carrier protein] + NADP+ <=> Acetoacetyl-[acp] + NADPH + H+ (R04533, EC 1.1.1.100). Catalysed by 3-oxoacyl-[acyl-carrier protein] reductase: HP555_00285, fabG (HP555_05630), fabG (HP555_11955).
3) (3R)-3-Hydroxybutanoyl-[acyl-carrier protein] <=> But-2-enoyl-[acyl-carrier protein]. (3R)-3-Hydroxybutanoyl-[acyl-carrier protein] <=> But-2-enoyl-[acyl-carrier protein] + H2O (R04428, EC 4.2.1.59). Catalysed by 3-hydroxyacyl-[acyl-carrier-protein] dehydratase: HP555_05635, fabZ (HP555_13190).
4) But-2-enoyl-[acyl-carrier protein] <=> Butyryl-[acp]. Butyryl-[acp] + NAD+ <=> But-2-enoyl-[acyl-carrier protein] + NADH + H+ (R04429, EC 1.3.1.9). Catalysed by enoyl-[acyl-carrier protein] reductase I: HP555_05640. Alternatively: Butyryl-[acp] + NADP+ <=> But-2-enoyl-[acyl-carrier protein] + NADPH + H+ (R04430, EC 1.3.1.10). Catalysed by enoyl-[acyl-carrier protein] reductase I: HP555_05640.
5) Butyryl-[acp] + Malonyl-[acyl-carrier protein] => 3-Oxohexanoyl-[acp]. Butyryl-[acp] + Malonyl-[acyl-carrier protein] <=> 3-Oxohexanoyl-[acp] + CO2 + Acyl-carrier protein (R04952, EC 2.3.1.179, 2.3.1.41). Catalysed by 3-oxoacyl-[acyl-carrier-protein] synthase I: fabB; 3-oxoacyl-[acyl-carrier-protein] synthase II: HP555_05605, fabF.
6) 3-Oxohexanoyl-[acp] <=> (3R)-3-Hydroxyhexanoyl-[acyl-carrier protein]. (3R)-3-Hydroxyhexanoyl-[acyl-carrier protein] + NADP+ <=> 3-Oxohexanoyl-[acp] + NADPH + H+ (R04953, EC 1.1.1.100). Catalysed by 3-oxoacyl-[acyl-carrier protein] reductase: HP555_00285, fabG.
7) (3R)-3-Hydroxyhexanoyl-[acyl-carrier protein] <=> trans-Hex-2-enoyl-[acp]. (3R)-3-Hydroxyhexanoyl-[acyl-carrier protein] <=> trans-Hex-2-enoyl-[acp] + H2O (R04954, EC 4.2.1.59). Catalysed by 3-hydroxyacyl-[acyl-carrier-protein] dehydratase: HP555_05635, fabZ.
8) trans-Hex-2-enoyl-[acp] <=> Hexanoyl-[acp]. Hexanoyl-[acp] + NAD+ <=> trans-Hex-2-enoyl-[acp] + NADH + H+ (R04955, EC 1.3.1.9). Catalysed by enoyl-[acyl-carrier protein] reductase I: HP555_05640. Alternatively: Hexanoyl-[acp] + NADP+ <=> trans-Hex-2-enoyl-[acp] + NADPH + H+ (R04956, EC 1.3.1.10). Catalysed by enoyl-[acyl-carrier protein] reductase I: HP555_05640.
9) Hexanoyl-[acp] + Malonyl-[acyl-carrier protein] => 3-Oxooctanoyl-[acp]. Hexanoyl-[acp] + Malonyl-[acyl-carrier protein] <=> 3-Oxooctanoyl-[acp] + CO2 + Acyl-carrier protein (R04957, EC 2.3.1.179, 2.3.1.41). Catalysed by 3-oxoacyl-[acyl-carrier-protein] synthase I: fabB; 3-oxoacyl-[acyl-carrier-protein] synthase II: HP555_05605, fabF.
10) 3-Oxooctanoyl-[acp] <=> (3R)-3-Hydroxyoctanoyl-[acyl-carrier protein]. (3R)-3-Hydroxyoctanoyl-[acyl-carrier protein] + NADP+ <=> 3-Oxooctanoyl-[acp] + NADPH + H+ (R04536, EC 1.1.1.100). Catalysed by 3-oxoacyl-[acyl-carrier protein] reductase: HP555_00285, fabG.
11) (3R)-3-Hydroxyoctanoyl-[acyl-carrier protein] <=> trans-Oct-2-enoyl-[acp]. (3R)-3-Hydroxyoctanoyl-[acyl-carrier protein] <=> trans-Oct-2-enoyl-[acp] + H2O (R04537, EC 4.2.1.59). Catalysed by 3-hydroxyacyl-[acyl-carrier-protein] dehydratase: HP555_05635, fabZ.
12) trans-Oct-2-enoyl-[acp] <=> Octanoyl-[acp]. Octanoyl-[acp] + NAD+ <=> trans-Oct-2-enoyl-[acp] + NADH + H+ (R04958, EC 1.3.1.9). Catalysed by enoyl-[acyl-carrier protein] reductase I: HP555_05640. Alternatively: Octanoyl-[acp] + NADP+ <=> trans-Oct-2-enoyl-[acp] + NADPH + H+ (R04959, EC 1.3.1.10). Catalysed by enoyl-[acyl-carrier protein] reductase I: HP555_05640.
13) Octanoyl-[acp] + Malonyl-[acyl-carrier protein] => 3-Oxodecanoyl-[acp]. Octanoyl-[acp] + Malonyl-[acyl-carrier protein] <=> 3-Oxodecanoyl-[acp] + CO2 + Acyl-carrier protein (R04960, EC 2.3.1.179, 2.3.1.41). Catalysed by 3-oxoacyl-[acyl-carrier-protein] synthase I: fabB; 3-oxoacyl-[acyl-carrier-protein] synthase II: HP555_05605, fabF.
14) 3-Oxodecanoyl-[acp] <=> (3R)-3-Hydroxydecanoyl-[acyl-carrier protein]. (3R)-3-Hydroxydecanoyl-[acyl-carrier protein] + NADP+ <=> 3-Oxodecanoyl-[acp] + NADPH (R04534, EC 1.1.1.100). Catalysed by 3-oxoacyl-[acyl-carrier protein] reductase: HP555_00285, fabG.
15) (3R)-3-Hydroxydecanoyl-[acyl-carrier protein] <=> trans-Dec-2-enoyl-[acp]. (3R)-3-Hydroxydecanoyl-[acyl-carrier protein] <=> trans-Dec-2-enoyl-[acp] + H2O (R04535, EC 4.2.1.59). Catalysed by 3-hydroxyacyl-[acyl-carrier-protein] dehydratase: HP555_05635, fabZ.
16) trans-Dec-2-enoyl-[acp] <=> Decanoyl-[acp]. Decanoyl-[acp] + NAD+ <=> trans-Dec-2-enoyl-[acp] + NADH + H+ (R04961, EC 1.3.1.9). Catalysed by enoyl-[acyl-carrier protein] reductase I: HP555_05640. Alternatively: Decanoyl-[acp] + NADP+ <=> trans-Dec-2-enoyl-[acp] + NADPH + H+ (R04962, EC 1.3.1.10). Catalysed by enoyl-[acyl-carrier protein] reductase I: HP555_05640.
17) Decanoyl-[acp] + Malonyl-[acyl-carrier protein] => 3-Oxododecanoyl-[acp]. Decanoyl-[acp] + Malonyl-[acyl-carrier protein] <=> 3-Oxododecanoyl-[acp] + CO2 + Acyl-carrier protein (R04963, EC 2.3.1.179, 2.3.1.41). Catalysed by 3-oxoacyl-[acyl-carrier-protein] synthase I: fabB; 3-oxoacyl-[acyl-carrier-protein] synthase II: HP555_05605, fabF.
18) 3-Oxododecanoyl-[acp] <=> (3R)-3-Hydroxydodecanoyl-[acyl-carrier protein]. (3R)-3-Hydroxydodecanoyl-[acyl-carrier protein] + NADP+ <=> 3-Oxododecanoyl-[acp] + NADPH + H+ (R04964, EC 1.1.1.100). Catalysed by 3-oxoacyl-[acyl-carrier protein] reductase: HP555_00285, fabG.
19) (3R)-3-Hydroxydodecanoyl-[acyl-carrier protein] <=> trans-Dodec-2-enoyl-[acp]. (3R)-3-Hydroxydodecanoyl-[acyl-carrier protein] <=> trans-Dodec-2-enoyl-[acp] + H2O (R04965, EC 4.2.1.59). Catalysed by 3-hydroxyacyl-[acyl-carrier-protein] dehydratase: HP555_05635, fabZ.
20) trans-Dodec-2-enoyl-[acp] <=> Dodecanoyl-[acyl-carrier protein]. Dodecanoyl-[acyl-carrier protein] + NAD+ <=> trans-Dodec-2-enoyl-[acp] + NADH + H+ (R04724, EC 1.3.1.9). Catalysed by enoyl-[acyl-carrier protein] reductase I: HP555_05640. Alternatively: Dodecanoyl-[acyl-carrier protein] + NADP+ <=> trans-Dodec-2-enoyl-[acp] + NADPH + H+ (R04725, EC 1.3.1.10). Catalysed by enoyl-[acyl-carrier protein] reductase I: HP555_05640.
21) Dodecanoyl-[acyl-carrier protein] + Malonyl-[acyl-carrier protein] => 3-Oxotetradecanoyl-[acp]. Dodecanoyl-[acyl-carrier protein] + Malonyl-[acyl-carrier protein] <=> 3-Oxotetradecanoyl-[acp] + CO2 + Acyl-carrier protein (R04726, EC 2.3.1.179, 2.3.1.41). Catalysed by 3-oxoacyl-[acyl-carrier-protein] synthase I: fabB; 3-oxoacyl-[acyl-carrier-protein] synthase II: HP555_05605, fabF.
22) 3-Oxotetradecanoyl-[acp] <=> (3R)-3-Hydroxytetradecanoyl-[acyl-carrier protein]. (3R)-3-Hydroxytetradecanoyl-[acyl-carrier protein] + NADP+ <=> 3-Oxotetradecanoyl-[acp] + NADPH + H+ (R04566, EC 1.1.1.100). Catalysed by 3-oxoacyl-[acyl-carrier protein] reductase: HP555_00285, fabG.
23) (3R)-3-Hydroxytetradecanoyl-[acyl-carrier protein] <=> trans-Tetradec-2-enoyl-[acp]. (3R)-3-Hydroxytetradecanoyl-[acyl-carrier protein] <=> trans-Tetradec-2-enoyl-[acp] + H2O (R04568, EC 4.2.1.59). Catalysed by 3-hydroxyacyl-[acyl-carrier-protein] dehydratase: HP555_05635, fabZ.
24) trans-Tetradec-2-enoyl-[acp] <=> Tetradecanoyl-[acp]. Tetradecanoyl-[acp] + NAD+ <=> trans-Tetradec-2-enoyl-[acp] + NADH + H+ (R04966, EC 1.3.1.9). Catalysed by enoyl-[acyl-carrier protein] reductase I: HP555_05640. Alternatively: Tetradecanoyl-[acp] + NADP+ <=> trans-Tetradec-2-enoyl-[acp] + NADPH + H+ (R04967, EC 1.3.1.10). Catalysed by enoyl-[acyl-carrier protein] reductase I: HP555_05640.
25) Tetradecanoyl-[acp] + Malonyl-[acyl-carrier protein] => 3-Oxohexadecanoyl-[acp]. Tetradecanoyl-[acp] + Malonyl-[acyl-carrier protein] <=> 3-Oxohexadecanoyl-[acp] + CO2 + Acyl-carrier protein (R04968, EC 2.3.1.179, 2.3.1.41). Catalysed by 3-oxoacyl-[acyl-carrier-protein] synthase I: fabB; 3-oxoacyl-[acyl-carrier-protein] synthase II: HP555_05605, fabF.
26) 3-Oxohexadecanoyl-[acp] <=> (3R)-3-Hydroxypalmitoyl-[acyl-carrier protein]. (3R)-3-Hydroxypalmitoyl-[acyl-carrier protein] + NADP+ <=> 3-Oxohexadecanoyl-[acp] + NADPH + H+ (R04543, EC 1.1.1.100). Catalysed by 3-oxoacyl-[acyl-carrier protein] reductase: HP555_00285, fabG.
27) (3R)-3-Hydroxypalmitoyl-[acyl-carrier protein] <=> trans-Hexadec-2-enoyl-[acp]. (3R)-3-Hydroxypalmitoyl-[acyl-carrier protein] <=> trans-Hexadec-2-enoyl-[acp] + H2O (R04544, EC 4.2.1.59). Catalysed by 3-hydroxyacyl-[acyl-carrier-protein] dehydratase: HP555_05635, fabZ.
28) trans-Hexadec-2-enoyl-[acp] <=> Hexadecanoyl-[acp]. Hexadecanoyl-[acp] + NAD+ <=> trans-Hexadec-2-enoyl-[acp] + NADH + H+ (R04969, EC 1.3.1.9). Catalysed by enoyl-[acyl-carrier protein] reductase I: HP555_05640. Alternatively: Hexadecanoyl-[acp] + NADP+ <=> trans-Hexadec-2-enoyl-[acp] + NADPH + H+ (R04970, EC 1.3.1.10). Catalysed by enoyl-[acyl-carrier protein] reductase I: HP555_05640.

Reaction sequence 2 (genes listed for only part of it):
1) Acetyl-CoA <=> Malonyl-CoA. Reaction R00742. No gene is listed for this step.
2) Malonyl-CoA => Malonyl-[acyl-carrier protein]. Malonyl-CoA + Acyl-carrier protein <=> CoA + Malonyl-[acyl-carrier protein] (R01626, EC 2.3.1.39). Catalysed by [acyl-carrier-protein] S-malonyltransferase: fabD (HP555_13975).
3) From the substrate of step 1: Acetyl-CoA => Acetyl-[acyl-carrier protein]. Reaction R01624. No gene is listed for this step.
4) Acetyl-[acyl-carrier protein] + Malonyl-[acyl-carrier protein] => Acetoacetyl-[acp]. Reaction R04355 (fabB, HP555_05605, fabF), as in step 1 of reaction sequence 1.
Alternative to steps 3-4: Acetyl-CoA + Malonyl-[acyl-carrier protein] => Acetoacetyl-[acp]. Acetyl-CoA + Malonyl-[acyl-carrier protein] <=> Acetoacetyl-[acp] + CoA + CO2 (R10707, EC 2.3.1.180). Catalysed by 3-oxoacyl-[acyl-carrier-protein] synthase III: HP555_11975.

Further reactions:
Hexadecanoic acid => Palmitoyl-CoA. ATP + Hexadecanoic acid + CoA <=> AMP + Palmitoyl-CoA + Diphosphate (R01280, EC 6.2.1.3). Catalysed by long-chain-fatty-acid---CoA ligase: HP555_01990, HP555_06225.
Acyl-[acyl-carrier protein] + Malonyl-[acyl-carrier protein] => 3-Oxoacyl-[acyl-carrier protein]. Acyl-[acyl-carrier protein] + Malonyl-[acyl-carrier protein] <=> 3-Oxoacyl-[acyl-carrier protein] + CO2 + Acyl-carrier protein (R02768, EC 2.3.1.179, 2.3.1.41). Catalysed by 3-oxoacyl-[acyl-carrier-protein] synthase I: fabB; 3-oxoacyl-[acyl-carrier-protein] synthase II: HP555_05605, fabF.
3-Oxoacyl-[acyl-carrier protein] <=> (3R)-3-Hydroxyacyl-[acyl-carrier protein]. (3R)-3-Hydroxyacyl-[acyl-carrier protein] + NADP+ <=> 3-Oxoacyl-[acyl-carrier protein] + NADPH + H+ (R02767, EC 1.1.1.100). Catalysed by 3-oxoacyl-[acyl-carrier protein] reductase: HP555_00285, fabG.
(3R)-3-Hydroxyacyl-[acyl-carrier protein] <=> trans-2,3-Dehydroacyl-[acyl-carrier protein]. (3R)-3-Hydroxyacyl-[acyl-carrier protein] <=> trans-2,3-Dehydroacyl-[acyl-carrier protein] + H2O (R10208, EC 4.2.1.59). Catalysed by 3-hydroxyacyl-[acyl-carrier-protein] dehydratase: HP555_05635, fabZ.
trans-2,3-Dehydroacyl-[acyl-carrier protein] <=> Acyl-[acyl-carrier protein]. Acyl-[acyl-carrier protein] + NAD+ <=> trans-2,3-Dehydroacyl-[acyl-carrier protein] + NADH + H+ (R01403, EC 1.3.1.9). Catalysed by enoyl-[acyl-carrier protein] reductase I: HP555_05640.
trans-2,3-Dehydroacyl-[acyl-carrier protein] <=> Acyl-[acyl-carrier protein]. Acyl-[acyl-carrier protein] + NADP+ <=> trans-2,3-Dehydroacyl-[acyl-carrier protein] + NADPH + H+ (R01404, EC 1.3.1.10). Catalysed by enoyl-[acyl-carrier protein] reductase I: HP555_05640.
Hexadecanoyl-[acp] + Malonyl-[acyl-carrier protein] => 3-Oxostearoyl-[acp]. Hexadecanoyl-[acp] + Malonyl-[acyl-carrier protein] <=> 3-Oxostearoyl-[acp] + Acyl-carrier protein + CO2 (R07762, EC 2.3.1.179, 2.3.1.41). Catalysed by 3-oxoacyl-[acyl-carrier-protein] synthase I: fabB; 3-oxoacyl-[acyl-carrier-protein] synthase II: HP555_05605, fabF.
3-Oxostearoyl-[acp] <=> (3R)-3-Hydroxyoctadecanoyl-[acyl-carrier protein]. 3-Oxostearoyl-[acp] + NADPH + H+ <=> (3R)-3-Hydroxyoctadecanoyl-[acyl-carrier protein] + NADP+ (R07763, EC 1.1.1.100). Catalysed by 3-oxoacyl-[acyl-carrier protein] reductase: HP555_00285, fabG.
(3R)-3-Hydroxyoctadecanoyl-[acyl-carrier protein] <=> (2E)-Octadecenoyl-[acp]. (3R)-3-Hydroxyoctadecanoyl-[acyl-carrier protein] <=> (2E)-Octadecenoyl-[acp] + H2O (R07764, EC 2.3.1.-, 4.2.1.-). Catalysed by 3-hydroxyacyl-[acyl-carrier-protein] dehydratase: HP555_05635, fabZ.
(2E)-Octadecenoyl-[acp] <=> Octadecanoyl-[acyl-carrier protein]. (2E)-Octadecenoyl-[acp] + NADH + H+ <=> Octadecanoyl-[acyl-carrier protein] + NAD+ (R07765, EC 1.3.1.9). Catalysed by enoyl-[acyl-carrier protein] reductase I: HP555_05640.
Long-chain fatty acid => Long-chain acyl-CoA. ATP + Long-chain fatty acid + CoA <=> AMP + Diphosphate + Long-chain acyl-CoA (R00390, EC 6.2.1.3). Catalysed by long-chain-fatty-acid---CoA ligase: HP555_01990, HP555_06225.

Other genes on the map:
HP555_05610: acyl carrier protein [K02078]
acpP (HP555_11950): acyl carrier protein [K02078]

This pathway is Fatty acid biosynthesis - Desulfobulbus oligotrophicus.
KEGG pathway dog00061
Class: Metabolism > Lipid metabolism

Modules complete in this genome:
beta-Oxidation, acyl-CoA synthesis (M00086)
Fatty acid biosynthesis, elongation (M00083)
